Organism: Phyllostachys edulis
Source: MapMan bin assignment (PLAZA 5.0)

4-hydroxybenzoate (8):
PH02Gene03793, PH02Gene04832, PH02Gene22501, PH02Gene22533, PH02Gene26838, PH02Gene31552, PH02Gene34989, PH02Gene42739

Solanesyl diphosphate synthase activities (5):
PH02Gene03163, PH02Gene25492, PH02Gene27060, PH02Gene38366, PH02Gene43034

Ubiquinone (7):
PH02Gene08334, PH02Gene38645, PH02Gene32642, PH02Gene25547, PH02Gene19466, PH02Gene28439, PH02Gene08838

Plastoquinone (5):
PH02Gene37844, PH02Gene20295, PH02Gene17890, PH02Gene07593, PH02Gene37252

Accessory protein activities (6):
PH02Gene45677, PH02Gene00338, PH02Gene34403, PH02Gene04433, PH02Gene08081, PH02Gene45316

MapMan bin: Coenzyme metabolism > prenylquinone biosynthesis
Identifier: 7.8
Parent bin: Coenzyme metabolism
Child terms with annotated genes: Coenzyme metabolism > prenylquinone biosynthesis > 4-hydroxybenzoate biosynthesis (8); Coenzyme metabolism > prenylquinone biosynthesis > solanesyl diphosphate synthase activities (5); Coenzyme metabolism > prenylquinone biosynthesis > ubiquinone biosynthesis (7); Coenzyme metabolism > prenylquinone biosynthesis > plastoquinone biosynthesis (5); Coenzyme metabolism > prenylquinone biosynthesis > accessory protein activities (6)
